Reactions with no subsystem in Schizosaccharomyces pombe (part 10 of 17)
Subsystem of ecModel_batch (Yeast-Species-GEMs, ec_Schizosaccharomyces_pombe_GEM), a genome-scale metabolic model of Schizosaccharomyces pombe. It holds 3522 reactions and 790 genes.

- phosphatidyl-L-serine (1-16:0, 2-18:1) [endoplasmic reticulum membrane] + 2.3721e-07 prot_Q10309 [cytoplasm] -> phosphatidyl-L-serine (1-16:0, 2-18:1) [cell envelope]. phosphatidyl-L-serine (1-16:0, 2-18:1) transport, ER membrane-cell envelope (No1), encoded by NEO1.
- phosphatidyl-L-serine (1-16:0, 2-18:1) [cell envelope] + 2.3721e-07 prot_Q10309 [cytoplasm] -> phosphatidyl-L-serine (1-16:0, 2-18:1) [endoplasmic reticulum membrane]. phosphatidyl-L-serine (1-16:0, 2-18:1) transport, ER membrane-cell envelope (reversible) (No1), encoded by NEO1.
- 2.3721e-07 prot_Q9UT43 [cytoplasm] + pmet_r_3817_REV [Golgi membrane] -> phosphatidyl-L-serine (1-16:0, 2-18:1) [endoplasmic reticulum membrane]. phosphatidyl-L-serine (1-16:0, 2-18:1) transport, ER membrane-Golgi membrane (reversible) (No2), encoded by DNF3.
- 2.3721e-07 prot_Q10309 [cytoplasm] + pmet_r_3818 [endoplasmic reticulum membrane] -> phosphatidyl-L-serine (1-16:1, 2-18:1) [Golgi membrane]. phosphatidyl-L-serine (1-16:1, 2-18:1) transport, ER membrane-Golgi membrane (No1), encoded by NEO1.
- phosphatidyl-L-serine (1-16:1, 2-18:1) -> pmet_r_3818_REV in the Golgi membrane. phosphatidyl-L-serine (1-16:1, 2-18:1) transport, ER membrane-Golgi membrane (reversible) (arm), encoded by NEO1 or DNF3.
- 2.3721e-07 prot_Q10309 [cytoplasm] + pmet_r_3818_REV [Golgi membrane] -> phosphatidyl-L-serine (1-16:1, 2-18:1) [endoplasmic reticulum membrane]. phosphatidyl-L-serine (1-16:1, 2-18:1) transport, ER membrane-Golgi membrane (reversible) (No1), encoded by NEO1.
- phosphatidyl-L-serine (1-16:1, 2-18:1) [endoplasmic reticulum membrane] -> 0.760002 phosphatidyl-L-serine backbone [endoplasmic reticulum membrane] + 0.254413 C16:1 chain [cytoplasm] + 0.282467 C18:1 chain [cytoplasm]. phosphatidyl-L-serine (1-16:1, 2-18:1) [endoplasmic reticulum membrane] SLIME rxn, no gene assigned.
- phosphatidyl-L-serine (1-16:1, 2-18:1) [endoplasmic reticulum membrane] -> phosphatidyl-L-serine (1-16:1, 2-18:1) [mitochondrial membrane]. phosphatidyl-L-serine (1-16:1, 2-18:1) transport, ER membrane-mitochondrial membrane, no gene assigned.
- phosphatidyl-L-serine (1-16:1, 2-18:1) [mitochondrial membrane] -> phosphatidyl-L-serine (1-16:1, 2-18:1) [endoplasmic reticulum membrane]. phosphatidyl-L-serine (1-16:1, 2-18:1) transport, ER membrane-mitochondrial membrane (reversible), no gene assigned.
- phosphatidyl-L-serine (1-16:1, 2-18:1) [endoplasmic reticulum membrane] -> phosphatidyl-L-serine (1-16:1, 2-18:1) [vacuolar membrane]. phosphatidyl-L-serine (1-16:1, 2-18:1) transport, ER membrane-vacuolar membrane, no gene assigned.
- phosphatidyl-L-serine (1-16:1, 2-18:1) [vacuolar membrane] -> phosphatidyl-L-serine (1-16:1, 2-18:1) [endoplasmic reticulum membrane]. phosphatidyl-L-serine (1-16:1, 2-18:1) transport, ER membrane-vacuolar membrane (reversible), no gene assigned.
- phosphatidyl-L-serine (1-16:1, 2-18:1) -> pmet_r_3818 in the endoplasmic reticulum membrane. phosphatidyl-L-serine (1-16:1, 2-18:1) transport, ER membrane-Golgi membrane (arm), encoded by NEO1 or DNF3.
- 2.3721e-07 prot_Q9UT43 [cytoplasm] + pmet_r_3818 [endoplasmic reticulum membrane] -> phosphatidyl-L-serine (1-16:1, 2-18:1) [Golgi membrane]. phosphatidyl-L-serine (1-16:1, 2-18:1) transport, ER membrane-Golgi membrane (No2), encoded by DNF3.
- phosphatidyl-L-serine (1-16:1, 2-18:1) [endoplasmic reticulum membrane] + 2.3721e-07 prot_Q10309 [cytoplasm] -> phosphatidyl-L-serine (1-16:1, 2-18:1) [cell envelope]. phosphatidyl-L-serine (1-16:1, 2-18:1) transport, ER membrane-cell envelope (No1), encoded by NEO1.
- phosphatidyl-L-serine (1-16:1, 2-18:1) [cell envelope] + 2.3721e-07 prot_Q10309 [cytoplasm] -> phosphatidyl-L-serine (1-16:1, 2-18:1) [endoplasmic reticulum membrane]. phosphatidyl-L-serine (1-16:1, 2-18:1) transport, ER membrane-cell envelope (reversible) (No1), encoded by NEO1.
- 2.3721e-07 prot_Q9UT43 [cytoplasm] + pmet_r_3818_REV [Golgi membrane] -> phosphatidyl-L-serine (1-16:1, 2-18:1) [endoplasmic reticulum membrane]. phosphatidyl-L-serine (1-16:1, 2-18:1) transport, ER membrane-Golgi membrane (reversible) (No2), encoded by DNF3.
- 2.3721e-07 prot_Q10309 [cytoplasm] + pmet_r_3819 [endoplasmic reticulum membrane] -> phosphatidyl-L-serine (1-18:0, 2-18:1) [Golgi membrane]. phosphatidyl-L-serine (1-18:0, 2-18:1) transport, ER membrane-Golgi membrane (No1), encoded by NEO1.
- phosphatidyl-L-serine (1-18:0, 2-18:1) -> pmet_r_3819_REV in the Golgi membrane. phosphatidyl-L-serine (1-18:0, 2-18:1) transport, ER membrane-Golgi membrane (reversible) (arm), encoded by NEO1 or DNF3.
- 2.3721e-07 prot_Q10309 [cytoplasm] + pmet_r_3819_REV [Golgi membrane] -> phosphatidyl-L-serine (1-18:0, 2-18:1) [endoplasmic reticulum membrane]. phosphatidyl-L-serine (1-18:0, 2-18:1) transport, ER membrane-Golgi membrane (reversible) (No1), encoded by NEO1.
- phosphatidyl-L-serine (1-18:0, 2-18:1) [endoplasmic reticulum membrane] -> 0.790072 phosphatidyl-L-serine backbone [endoplasmic reticulum membrane] + 0.284483 C18:0 chain [cytoplasm] + 0.282467 C18:1 chain [cytoplasm]. phosphatidyl-L-serine (1-18:0, 2-18:1) [endoplasmic reticulum membrane] SLIME rxn, no gene assigned.
- phosphatidyl-L-serine (1-18:0, 2-18:1) [endoplasmic reticulum membrane] -> phosphatidyl-L-serine (1-18:0, 2-18:1) [mitochondrial membrane]. phosphatidyl-L-serine (1-18:0, 2-18:1) transport, ER membrane-mitochondrial membrane, no gene assigned.
- phosphatidyl-L-serine (1-18:0, 2-18:1) [mitochondrial membrane] -> phosphatidyl-L-serine (1-18:0, 2-18:1) [endoplasmic reticulum membrane]. phosphatidyl-L-serine (1-18:0, 2-18:1) transport, ER membrane-mitochondrial membrane (reversible), no gene assigned.
- phosphatidyl-L-serine (1-18:0, 2-18:1) [endoplasmic reticulum membrane] -> phosphatidyl-L-serine (1-18:0, 2-18:1) [vacuolar membrane]. phosphatidyl-L-serine (1-18:0, 2-18:1) transport, ER membrane-vacuolar membrane, no gene assigned.
- phosphatidyl-L-serine (1-18:0, 2-18:1) [vacuolar membrane] -> phosphatidyl-L-serine (1-18:0, 2-18:1) [endoplasmic reticulum membrane]. phosphatidyl-L-serine (1-18:0, 2-18:1) transport, ER membrane-vacuolar membrane (reversible), no gene assigned.
- phosphatidyl-L-serine (1-18:0, 2-18:1) -> pmet_r_3819 in the endoplasmic reticulum membrane. phosphatidyl-L-serine (1-18:0, 2-18:1) transport, ER membrane-Golgi membrane (arm), encoded by NEO1 or DNF3.
- 2.3721e-07 prot_Q9UT43 [cytoplasm] + pmet_r_3819 [endoplasmic reticulum membrane] -> phosphatidyl-L-serine (1-18:0, 2-18:1) [Golgi membrane]. phosphatidyl-L-serine (1-18:0, 2-18:1) transport, ER membrane-Golgi membrane (No2), encoded by DNF3.
- phosphatidyl-L-serine (1-18:0, 2-18:1) [endoplasmic reticulum membrane] + 2.3721e-07 prot_Q10309 [cytoplasm] -> phosphatidyl-L-serine (1-18:0, 2-18:1) [cell envelope]. phosphatidyl-L-serine (1-18:0, 2-18:1) transport, ER membrane-cell envelope (No1), encoded by NEO1.
- phosphatidyl-L-serine (1-18:0, 2-18:1) [cell envelope] + 2.3721e-07 prot_Q10309 [cytoplasm] -> phosphatidyl-L-serine (1-18:0, 2-18:1) [endoplasmic reticulum membrane]. phosphatidyl-L-serine (1-18:0, 2-18:1) transport, ER membrane-cell envelope (reversible) (No1), encoded by NEO1.
- 2.3721e-07 prot_Q9UT43 [cytoplasm] + pmet_r_3819_REV [Golgi membrane] -> phosphatidyl-L-serine (1-18:0, 2-18:1) [endoplasmic reticulum membrane]. phosphatidyl-L-serine (1-18:0, 2-18:1) transport, ER membrane-Golgi membrane (reversible) (No2), encoded by DNF3.
- 2.3721e-07 prot_Q10309 [cytoplasm] + pmet_r_3820 [endoplasmic reticulum membrane] -> phosphatidyl-L-serine (1-18:1, 2-18:1) [Golgi membrane]. phosphatidyl-L-serine (1-18:1, 2-18:1) transport, ER membrane-Golgi membrane (No1), encoded by NEO1.
- phosphatidyl-L-serine (1-18:1, 2-18:1) -> pmet_r_3820_REV in the Golgi membrane. phosphatidyl-L-serine (1-18:1, 2-18:1) transport, ER membrane-Golgi membrane (reversible) (arm), encoded by NEO1 or DNF3.
- 2.3721e-07 prot_Q10309 [cytoplasm] + pmet_r_3820_REV [Golgi membrane] -> phosphatidyl-L-serine (1-18:1, 2-18:1) [endoplasmic reticulum membrane]. phosphatidyl-L-serine (1-18:1, 2-18:1) transport, ER membrane-Golgi membrane (reversible) (No1), encoded by NEO1.
- phosphatidyl-L-serine (1-18:1, 2-18:1) [endoplasmic reticulum membrane] -> 0.788056 phosphatidyl-L-serine backbone [endoplasmic reticulum membrane] + 0.564934 C18:1 chain [cytoplasm]. phosphatidyl-L-serine (1-18:1, 2-18:1) [endoplasmic reticulum membrane] SLIME rxn, no gene assigned.
- phosphatidyl-L-serine (1-18:1, 2-18:1) [endoplasmic reticulum membrane] -> phosphatidyl-L-serine (1-18:1, 2-18:1) [mitochondrial membrane]. phosphatidyl-L-serine (1-18:1, 2-18:1) transport, ER membrane-mitochondrial membrane, no gene assigned.
- phosphatidyl-L-serine (1-18:1, 2-18:1) [mitochondrial membrane] -> phosphatidyl-L-serine (1-18:1, 2-18:1) [endoplasmic reticulum membrane]. phosphatidyl-L-serine (1-18:1, 2-18:1) transport, ER membrane-mitochondrial membrane (reversible), no gene assigned.
- phosphatidyl-L-serine (1-18:1, 2-18:1) [endoplasmic reticulum membrane] -> phosphatidyl-L-serine (1-18:1, 2-18:1) [vacuolar membrane]. phosphatidyl-L-serine (1-18:1, 2-18:1) transport, ER membrane-vacuolar membrane, no gene assigned.
- phosphatidyl-L-serine (1-18:1, 2-18:1) [vacuolar membrane] -> phosphatidyl-L-serine (1-18:1, 2-18:1) [endoplasmic reticulum membrane]. phosphatidyl-L-serine (1-18:1, 2-18:1) transport, ER membrane-vacuolar membrane (reversible), no gene assigned.
- phosphatidyl-L-serine (1-18:1, 2-18:1) -> pmet_r_3820 in the endoplasmic reticulum membrane. phosphatidyl-L-serine (1-18:1, 2-18:1) transport, ER membrane-Golgi membrane (arm), encoded by NEO1 or DNF3.
- 2.3721e-07 prot_Q9UT43 [cytoplasm] + pmet_r_3820 [endoplasmic reticulum membrane] -> phosphatidyl-L-serine (1-18:1, 2-18:1) [Golgi membrane]. phosphatidyl-L-serine (1-18:1, 2-18:1) transport, ER membrane-Golgi membrane (No2), encoded by DNF3.
- phosphatidyl-L-serine (1-18:1, 2-18:1) [endoplasmic reticulum membrane] + 2.3721e-07 prot_Q10309 [cytoplasm] -> phosphatidyl-L-serine (1-18:1, 2-18:1) [cell envelope]. phosphatidyl-L-serine (1-18:1, 2-18:1) transport, ER membrane-cell envelope (No1), encoded by NEO1.
- phosphatidyl-L-serine (1-18:1, 2-18:1) [cell envelope] + 2.3721e-07 prot_Q10309 [cytoplasm] -> phosphatidyl-L-serine (1-18:1, 2-18:1) [endoplasmic reticulum membrane]. phosphatidyl-L-serine (1-18:1, 2-18:1) transport, ER membrane-cell envelope (reversible) (No1), encoded by NEO1.
- 2.3721e-07 prot_Q9UT43 [cytoplasm] + pmet_r_3820_REV [Golgi membrane] -> phosphatidyl-L-serine (1-18:1, 2-18:1) [endoplasmic reticulum membrane]. phosphatidyl-L-serine (1-18:1, 2-18:1) transport, ER membrane-Golgi membrane (reversible) (No2), encoded by DNF3.
- 36.0629 prot_pool -> prot_Q10314 in the cytoplasm. draw_prot_Q10314, encoded by URH1.
- 63.9262 prot_pool -> prot_Q10318 in the cytoplasm. draw_prot_Q10318, encoded by ILV3.
- 56.6271 prot_pool -> prot_Q10334 in the cytoplasm. draw_prot_Q10334, encoded by ALT1.
- 42.7971 prot_pool -> prot_Q10349 in the cytoplasm. draw_prot_Q10349, encoded by SER1.
- 96.6575 prot_pool -> prot_Q10366 in the cytoplasm. draw_prot_Q10366, encoded by PIK1.
- 57.6051 prot_pool -> prot_Q10479 in the cytoplasm. draw_prot_Q10479, encoded by ALG8.
- 41.229 prot_pool -> prot_Q10488 in the cytoplasm. draw_prot_Q10488, encoded by ETR1.
- 45.1371 prot_pool -> prot_Q10489 in the cytoplasm. draw_prot_Q10489, encoded by PDA1.
- 126.45 prot_pool -> prot_Q10490 in the cytoplasm. draw_prot_Q10490, encoded by CDC60.
- 163.843 prot_pool -> prot_Q1K9C2 in the cytoplasm. draw_prot_Q1K9C2, encoded by MET5.
- 57.6315 prot_pool -> prot_Q42598 in the cytoplasm. draw_prot_Q42598, encoded by THR4.
- 81.9249 prot_pool -> prot_Q4LB35 in the cytoplasm. draw_prot_Q4LB35, encoded by FOL1.
- 96.0343 prot_pool -> prot_Q7Z9H9 in the cytoplasm. draw_prot_Q7Z9H9, encoded by FIG4.
- 38.5966 prot_pool -> prot_Q8NKC0 in the cytoplasm. draw_prot_Q8NKC0, encoded by ASP1.
- 32.1229 prot_pool -> prot_Q8NKC1 in the cytoplasm. draw_prot_Q8NKC1, encoded by COMT2_SCHPO.
- 47.8669 prot_pool -> prot_Q8NKC2 in the cytoplasm. draw_prot_Q8NKC2, encoded by ERR2.
- 60.5052 prot_pool -> prot_Q8TFF9 in the cytoplasm. draw_prot_Q8TFF9, encoded by AMD2.
- H2O + 2-Phenylacetamide + 3.8495e-08 prot_Q8TFF9 -> ammonium + phenylacetic acid in the cytoplasm. 2-phenylacetamide amidohydrolase (No1), encoded by AMD2.
- H+ + phenylacetic acid -> 4-hydroxyphenyl acetate in the cytoplasm. R06790, no gene assigned.
- ammonium + phenylacetic acid + 3.8495e-08 prot_Q8TFF9 -> H2O + 2-Phenylacetamide in the cytoplasm. 2-phenylacetamide amidohydrolase (reversible) (No1), encoded by AMD2.
- H2O + (Indol-3-yl)acetamide + 3.8495e-08 prot_Q8TFF9 -> ammonium + indole-3-acetate in the cytoplasm. Indole-3-acetamide amidohydrolase (No1), encoded by AMD2.
- indole-3-acetate [cytoplasm] -> indole-3-acetate [mitochondrion]. indole-3-acetate transport, no gene assigned.
- indole-3-acetate [mitochondrion] -> indole-3-acetate [cytoplasm]. indole-3-acetate transport (reversible), no gene assigned.
- ammonium + indole-3-acetate + 3.8495e-08 prot_Q8TFF9 -> H2O + (Indol-3-yl)acetamide in the cytoplasm. Indole-3-acetamide amidohydrolase (reversible) (No1), encoded by AMD2.
- H2O + Monocarboxylic acid amide + 3.8495e-08 prot_Q8TFF9 -> ammonium + Carboxylate in the cytoplasm. Monocarboxylic acid amide amidohydrolase (No1), encoded by AMD2.
- ammonium + Carboxylate + 3.8495e-08 prot_Q8TFF9 -> H2O + Monocarboxylic acid amide in the cytoplasm. Monocarboxylic acid amide amidohydrolase (reversible) (No1), encoded by AMD2.
- ammonium + Acrylic acid + 3.8495e-08 prot_Q8TFF9 -> H2O + Acrylamide in the cytoplasm. Probable amidase (EC 3.5.1.4) (No1), encoded by AMD2.
- H2O + Acrylamide + 8.3342e-07 prot_Q8TFF9 -> ammonium + Acrylic acid in the cytoplasm. Probable amidase (EC 3.5.1.4) (reversible) (No1), encoded by AMD2.
- H2O + Benzamide + 3.8495e-08 prot_Q8TFF9 -> ammonium + Benzoate in the cytoplasm. Acylamide aminohydrolase (No1), encoded by AMD2.
- ammonium + Benzoate + 3.8495e-08 prot_Q8TFF9 -> H2O + Benzamide in the cytoplasm. Acylamide aminohydrolase (reversible) (No1), encoded by AMD2.
- 76.392 prot_pool -> prot_Q8TFH0 in the cytoplasm. draw_prot_Q8TFH0, encoded by PFK26.
- 101.202 prot_pool -> prot_Q8WZJ7 in the cytoplasm. draw_prot_Q8WZJ7, encoded by MIS1.
- 106.402 prot_pool -> prot_Q8WZK2 in the cytoplasm. draw_prot_Q8WZK2, encoded by MCD4.
- 68.5661 prot_pool -> prot_Q92338 in the cytoplasm. draw_prot_Q92338, encoded by COQ8.
- 83.0395 prot_pool -> prot_Q92370 in the cytoplasm. draw_prot_Q92370, encoded by TRP3.
- 57.1664 prot_pool -> prot_Q96WW6 in the cytoplasm. draw_prot_Q96WW6, encoded by ALG2.
- 61.6825 prot_pool -> prot_Q9C0U6 in the cytoplasm. draw_prot_Q9C0U6, encoded by XKS1.
- 62.4212 prot_pool -> prot_Q9C0V7 in the cytoplasm. draw_prot_Q9C0V7, encoded by YHJ2_SCHPO.
- H2O + estrone 3-sulfate + 1.9425e-06 prot_Q9C0V7 -> H+ + sulphate + estrone in the cytoplasm. Estrone 3-sulfate sulfohydrolase (No1), encoded by YHJ2_SCHPO.
- 26.2636 prot_pool -> prot_Q9C0W1 in the cytoplasm. draw_prot_Q9C0W1, encoded by NRK1.
- 45.0849 prot_pool -> prot_Q9C0Y9 in the cytoplasm. draw_prot_Q9C0Y9, encoded by SPEB3_SCHPO.
- 232.847 prot_pool -> prot_Q9C102 in the cytoplasm. draw_prot_Q9C102, encoded by GLT1.
- 118.128 prot_pool -> prot_Q9C104 in the cytoplasm. draw_prot_Q9C104, encoded by GDE1.
- 123.387 prot_pool -> prot_Q9C105 in the cytoplasm. draw_prot_Q9C105, encoded by CTS1.
- chitin + H2O + 0.00023148 prot_Q9C105 -> N-Acetyl-D-glucosamine in the cytoplasm. [1,4-(N-Acetyl-beta-D-glucosaminyl)]n glycanohydrolase (No1), encoded by CTS1.
- N-Acetyl-D-glucosamine + 2.3721e-07 prot_Q9C105 -> chitin + H2O in the cytoplasm. [1,4-(N-Acetyl-beta-D-glucosaminyl)]n glycanohydrolase (reversible) (No1), encoded by CTS1.
- 50.3382 prot_pool -> prot_Q9C1W3 in the cytoplasm. draw_prot_Q9C1W3, encoded by ERG1.
- 66.0248 prot_pool -> prot_Q9C1W8 in the cytoplasm. draw_prot_Q9C1W8, encoded by PPN1.
- 1.8057e-09 prot_Q9C1W8 + pmet_r_4403 -> diphosphate + phosphate in the cytoplasm. Triphosphate phosphohydrolase (No2), encoded by PPN1.
- 58.4725 prot_pool -> prot_Q9C1X2 in the cytoplasm. draw_prot_Q9C1X2, encoded by DLD2.
- 58.3843 prot_pool -> prot_Q9HDU2 in the cytoplasm. draw_prot_Q9HDU2, encoded by GAL1.
- 42.8215 prot_pool -> prot_Q9HDU5 in the cytoplasm. draw_prot_Q9HDU5, encoded by GAL7.
- 39.1138 prot_pool -> prot_Q9HDU6 in the cytoplasm. draw_prot_Q9HDU6, encoded by PAN5.
- 18.0169 prot_pool -> prot_Q9HDV9 in the cytoplasm. draw_prot_Q9HDV9, encoded by GCV3.
- 57.6757 prot_pool -> prot_Q9HDW1 in the cytoplasm. draw_prot_Q9HDW1, encoded by PGS1.
- 44.3608 prot_pool -> prot_Q9HDW6 in the cytoplasm. draw_prot_Q9HDW6, encoded by VMA5.
- 142.234 prot_pool -> prot_Q9HDW7 in the cytoplasm. draw_prot_Q9HDW7, encoded by PMC1.
- H2O [vacuole] + Ca(2+) [cytoplasm] + ATP [vacuole] + 6.8083e-06 prot_Q9HDW7 [cytoplasm] -> H+ [vacuole] + phosphate [vacuole] + Ca(2+) [vacuole] + ADP [vacuole]. Calcium-transporting ATPase 2 (EC 3.6.3.8) (Vacuolar Ca(2+)-ATPase) (No1), encoded by PMC1.
- 16.5329 prot_pool -> prot_Q9HDW8 in the cytoplasm. draw_prot_Q9HDW8, encoded by GRX5.
- 28.0058 prot_pool -> prot_Q9HDW9 in the cytoplasm. draw_prot_Q9HDW9, encoded by GPI12.
- 45.3103 prot_pool -> prot_Q9HDX2 in the cytoplasm. draw_prot_Q9HDX2, encoded by YKN3_SCHPO.
- 38.5738 prot_pool -> prot_Q9HDX3 in the cytoplasm. draw_prot_Q9HDX3, encoded by YKN2_SCHPO.
- H2O + (3S)-versiconol acetate + 2.3721e-07 prot_Q9HDX3 -> acetate + H+ + (S)-versiconol in the cytoplasm. versiconol acetate O-acetylhydrolase (No1), encoded by YKN2_SCHPO.
- H2O + (2S,3S)-versiconal hemiacetal acetate + 2.3721e-07 prot_Q9HDX3 -> acetate + H+ + (2S-3S)-versiconal hemiacetal in the cytoplasm. versiconal-hemiacetal-acetate O-acetylhydrolase (No1), encoded by YKN2_SCHPO.
- 52.0274 prot_pool -> prot_Q9HDX8 in the cytoplasm. draw_prot_Q9HDX8, encoded by ALO1.
- D-arabinono-1,4-lactone + oxygen + 1.3291e-05 prot_Q9HDX8 -> dehydro-D-arabinono-1,4-lactone + hydrogen peroxide in the cytoplasm. D-arabinono-1,4-lactone oxidase (No1), encoded by ALO1.
- dehydro-D-arabinono-1,4-lactone + hydrogen peroxide + 1.3291e-05 prot_Q9HDX8 -> D-arabinono-1,4-lactone + oxygen in the cytoplasm. D-arabinono-1,4-lactone oxidase (reversible) (No1), encoded by ALO1.
- 60.6448 prot_pool -> prot_Q9HDX9 in the cytoplasm. draw_prot_Q9HDX9, encoded by MSE1.
- 25.8495 prot_pool -> prot_Q9HE08 in the cytoplasm. draw_prot_Q9HE08, encoded by MDE1.
- 66.0986 prot_pool -> prot_Q9HFE1 in the cytoplasm. draw_prot_Q9HFE1, encoded by FET4.
- 210.826 prot_pool -> prot_Q9P377 in the cytoplasm. draw_prot_Q9P377, encoded by GSC2.
- 49.9359 prot_pool -> prot_Q9P381 in the cytoplasm. draw_prot_Q9P381, encoded by CDS1.
- 41.1471 prot_pool -> prot_Q9P5N3 in the cytoplasm. draw_prot_Q9P5N3, encoded by ALR2_SCHPO.
- 50.5073 prot_pool -> prot_Q9P6I0 in the cytoplasm. draw_prot_Q9P6I0, encoded by SLM5.
- 52.8398 prot_pool -> prot_Q9P6I2 in the cytoplasm. draw_prot_Q9P6I2, encoded by DUG1.
- 22.3944 prot_pool -> prot_Q9P6I5 in the cytoplasm. draw_prot_Q9P6I5, encoded by GUK1.
- 41.1983 prot_pool -> prot_Q9P6I7 in the cytoplasm. draw_prot_Q9P6I7, encoded by AAH1.
- 46.4417 prot_pool -> prot_Q9P6I8 in the cytoplasm. draw_prot_Q9P6I8, encoded by YHG1_SCHPO.
- NAD + propan-2-ol + 5.2312e-06 prot_Q9P6I8 -> H+ + NADH + acetone in the cytoplasm. propan-2-ol:D+ oxidoreductase (No1), encoded by YHG1_SCHPO.
- H+ + NADPH + oxygen + acetone -> H2O + NADP(+) + methyl acetate in the cytoplasm. acetone,DPH:oxygen oxidoreductase (methyl acetate-forming) (EC 1.14.13.226), no gene assigned.
- H+ + NADH + acetone + 5.5556e-07 prot_Q9P6I8 -> NAD + propan-2-ol in the cytoplasm. propan-2-ol:D+ oxidoreductase (reversible) (No1), encoded by YHG1_SCHPO.
- 67.7516 prot_pool -> prot_Q9P6J3 in the cytoplasm. draw_prot_Q9P6J3, encoded by IMA2.
- 93.168 prot_pool -> prot_Q9P6J6 in the cytoplasm. draw_prot_Q9P6J6, encoded by BGLS_SCHPO.
- pmet_r_5045 + 3.2061e-08 prot_Q9P6J6 -> 2 beta-D-Glucose in the cytoplasm. cellobiose glucohydrolase (No2), encoded by BGLS_SCHPO.
- 2 beta-D-Glucose -> pmet_r_5045_REV in the cytoplasm. cellobiose glucohydrolase (reversible) (arm), encoded by YFT6_SCHPO or BGLS_SCHPO.
- 3.2061e-08 prot_Q9UUG2 + pmet_r_5045_REV -> H2O + beta-cellobiose in the cytoplasm. cellobiose glucohydrolase (reversible) (No1), encoded by YFT6_SCHPO.
- H2O + beta-cellobiose -> pmet_r_5045 in the cytoplasm. cellobiose glucohydrolase (arm), encoded by YFT6_SCHPO or BGLS_SCHPO.
- pmet_r_5045 + 3.2061e-08 prot_Q9UUG2 -> 2 beta-D-Glucose in the cytoplasm. cellobiose glucohydrolase (No1), encoded by YFT6_SCHPO.
- 3.2061e-08 prot_Q9P6J6 + pmet_r_5045_REV -> H2O + beta-cellobiose in the cytoplasm. cellobiose glucohydrolase (reversible) (No2), encoded by BGLS_SCHPO.
- 28.113 prot_pool -> prot_Q9P6M1 in the cytoplasm. draw_prot_Q9P6M1, encoded by GTT1.
- 46.8465 prot_pool -> prot_Q9P6N5 in the cytoplasm. draw_prot_Q9P6N5, encoded by LCB3.
- 24.4233 prot_pool -> prot_Q9P6Q2 in the cytoplasm. draw_prot_Q9P6Q2, encoded by UTR4.
- 14.8619 prot_pool -> prot_Q9P6Q5 in the cytoplasm. draw_prot_Q9P6Q5, encoded by DUT1.
- 43.1041 prot_pool -> prot_Q9P6R5 in the cytoplasm. draw_prot_Q9P6R5, encoded by GPI14.
- 60.0438 prot_pool -> prot_Q9P772 in the cytoplasm. draw_prot_Q9P772, encoded by GUA1.
- 47.5535 prot_pool -> prot_Q9P777 in the cytoplasm. draw_prot_Q9P777, encoded by HIS4.
- 35.8137 prot_pool -> prot_Q9P786 in the cytoplasm. draw_prot_Q9P786, encoded by MTD1.
- 23.032 prot_pool -> prot_Q9P791 in the cytoplasm. draw_prot_Q9P791, encoded by YSA1.
- H2O + ADP-ribose + 7.5075e-07 prot_Q9P791 -> AMP + 2 H+ + D-ribofuranose 5-phosphate in the cytoplasm. ADP-ribose pyrophosphatase (EC 3.6.1.13) (ADP-ribose diphosphatase) (ADP-ribose phosphohydrolase) (Adenosine diphosphoribose pyrophosphatase) (ADPR-PPase) (No1), encoded by YSA1.
- AMP + 2 H+ + D-ribofuranose 5-phosphate + 0.00011574 prot_Q9P791 -> H2O + ADP-ribose in the cytoplasm. ADP-ribose pyrophosphatase (EC 3.6.1.13) (ADP-ribose diphosphatase) (ADP-ribose phosphohydrolase) (Adenosine diphosphoribose pyrophosphatase) (ADPR-PPase) (reversible) (No1), encoded by YSA1.
- ADP-ribose [cytoplasm] -> ADP-ribose [nucleus]. ADP-ribose transport, no gene assigned.
- ADP-ribose [nucleus] -> ADP-ribose [cytoplasm]. ADP-ribose transport (reversible), no gene assigned.
- 28.1482 prot_pool -> prot_Q9P7B4 in the cytoplasm. draw_prot_Q9P7B4, encoded by YMR226C.
- 60.8118 prot_pool -> prot_Q9P7C3 in the cytoplasm. draw_prot_Q9P7C3, encoded by MNS1.
- 99.9004 prot_pool -> prot_Q9P7D4 in the cytoplasm. draw_prot_Q9P7D4, encoded by ACO2.
- 42.7115 prot_pool -> prot_Q9P7E3 in the cytoplasm. draw_prot_Q9P7E3, encoded by SPE2.
- 81.2404 prot_pool -> prot_Q9P7F2 in the cytoplasm. draw_prot_Q9P7F2, encoded by CAO1_SCHPO.
- H2O + oxygen + tyramine + 2.1701e-05 prot_Q9P7F2 -> ammonium + hydrogen peroxide + (4-hydroxyphenyl)acetaldehyde in the cytoplasm. Tyramine:oxygen oxidoreductase(deaminating)(flavin-containing) (No1), encoded by CAO1_SCHPO.
- H2O + oxygen + phenylethylamine + 2.1701e-05 prot_Q9P7F2 -> ammonium + hydrogen peroxide + phenylacetaldehyde in the cytoplasm. Phenethylamine:oxygen oxidoreductase (deaminating) (No1), encoded by CAO1_SCHPO.
- phenylacetaldehyde [cytoplasm] -> phenylacetaldehyde [extracellular]. phenylacetaldehyde transport, no gene assigned.
- phenylacetaldehyde [extracellular] -> phenylacetaldehyde [cytoplasm]. phenylacetaldehyde transport (reversible), no gene assigned.
- phenylacetaldehyde [cytoplasm] -> phenylacetaldehyde [mitochondrion]. phenylacetaldehyde transport, no gene assigned.
- phenylacetaldehyde [mitochondrion] -> phenylacetaldehyde [cytoplasm]. phenylacetaldehyde transport (reversible), no gene assigned.
- H2O + oxygen + dopamine + 0.0005144 prot_Q9P7F2 -> ammonium + hydrogen peroxide + 3,4-dihydroxyphenylacetaldehyde in the cytoplasm. 4-(2-Aminoethyl)-1,2-benzenediol:oxygen oxidoreductase(deaminating)(flavin-containing) (No1), encoded by CAO1_SCHPO.
- H2O + oxygen + methylamine + 4.9603e-05 prot_Q9P7F2 -> ammonium + formaldehyde + hydrogen peroxide in the cytoplasm. methylamine:oxygen oxidoreductase (deaminating) (copper-containing) (No1), encoded by CAO1_SCHPO.
- 36.5476 prot_pool -> prot_Q9P7F8 in the cytoplasm. draw_prot_Q9P7F8, encoded by GET3.
- 22.6686 prot_pool -> prot_Q9P7G9 in the cytoplasm. draw_prot_Q9P7G9, encoded by MET14.
- 29.7518 prot_pool -> prot_Q9P7L3 in the cytoplasm. draw_prot_Q9P7L3, encoded by RIB7.
- 48.247 prot_pool -> prot_Q9P7L5 in the cytoplasm. draw_prot_Q9P7L5, encoded by CAR2.
- 36.5242 prot_pool -> prot_Q9P7M9 in the cytoplasm. draw_prot_Q9P7M9, encoded by RIB1.
- 76.6278 prot_pool -> prot_Q9P7P0 in the cytoplasm. draw_prot_Q9P7P0, encoded by SCT1.
- 35.5913 prot_pool -> prot_Q9P7P7 in the cytoplasm. draw_prot_Q9P7P7, encoded by LDH_SCHPO.
- 36.5887 prot_pool -> prot_Q9P7P8 in the cytoplasm. draw_prot_Q9P7P8, encoded by DDH1_SCHPO.
- 66.2697 prot_pool -> prot_Q9P7Q9 in the cytoplasm. draw_prot_Q9P7Q9, encoded by ALG9.
- 173.781 prot_pool -> prot_Q9P7R0 in the cytoplasm. draw_prot_Q9P7R0, encoded by ARO1.
- 48.5817 prot_pool -> prot_Q9P7T0 in the cytoplasm. draw_prot_Q9P7T0, encoded by SIDA_SCHPO.
- 559.843 prot_pool -> prot_Q9P7T1 in the cytoplasm. draw_prot_Q9P7T1, encoded by SIB1_SCHPO.
- 2 ATP + L-proline + L-tryptophan + 9.2593e-06 prot_Q9P7T1 -> 2 AMP + 2 diphosphate + 2 H+ + brevianamide F in the cytoplasm. MNXR113982 (No1), encoded by SIB1_SCHPO.
- 2 AMP + 2 diphosphate + 2 H+ + brevianamide F + 6.9099e-06 prot_Q9P7T1 -> 2 ATP + L-proline + L-tryptophan in the cytoplasm. MNXR113982 (reversible) (No1), encoded by SIB1_SCHPO.
- L-proline [cytoplasm] -> L-proline [mitochondrion]. L-proline transport, no gene assigned.
- L-proline [mitochondrion] -> L-proline [cytoplasm]. L-proline transport (reversible), no gene assigned.
- H+ [cytoplasm] + L-proline [cytoplasm] -> H+ [extracellular] + L-proline [extracellular]. L-proline transport (reversible), encoded by GAP1 or PUT4.
- H+ [extracellular] + L-proline [extracellular] -> H+ [cytoplasm] + L-proline [cytoplasm]. L-proline transport, encoded by GAP1 or PUT4.
- L-tryptophan [cytoplasm] -> L-tryptophan [mitochondrion]. tryptophan transport, no gene assigned.
- H+ [cytoplasm] + L-tryptophan [cytoplasm] -> H+ [extracellular] + L-tryptophan [extracellular]. L-tryptophan transport (reversible), encoded by BAP2 or TAT1 or BAP3 or GAP1 or TAT2.
- H+ [extracellular] + L-tryptophan [extracellular] -> H+ [cytoplasm] + L-tryptophan [cytoplasm]. L-tryptophan transport, encoded by BAP2 or TAT1 or BAP3 or GAP1 or TAT2.
- 28.2738 prot_pool -> prot_Q9P7T7 in the cytoplasm. draw_prot_Q9P7T7, encoded by POF1.
- 39.9144 prot_pool -> prot_Q9P7U2 in the cytoplasm. draw_prot_Q9P7U2, encoded by YPL088W.
- NAD + 3-chlorobenzyl alcohol + 2.6773e-06 prot_Q9P7U2 -> H+ + NADH + 3-chlorobenzaldehyde in the cytoplasm. Putative aryl-alcohol dehydrogenase AAD3 (EC 1.1.1.-) (No1), no gene assigned.
- H+ + NADH + 3-chlorobenzaldehyde + 8.9606e-07 prot_Q9P7U2 -> NAD + 3-chlorobenzyl alcohol in the cytoplasm. Putative aryl-alcohol dehydrogenase AAD3 (EC 1.1.1.-) (reversible) (No1), no gene assigned.
- NAD + 3-hydroxybenzyl alcohol + 2.6773e-06 prot_Q9P7U2 -> H+ + NADH + 3-hydroxybenzaldehyde in the cytoplasm. Putative aryl-alcohol dehydrogenase AAD3 (EC 1.1.1.-) (No1), no gene assigned.
- H+ + NADH + 3-hydroxybenzaldehyde + 8.9606e-07 prot_Q9P7U2 -> NAD + 3-hydroxybenzyl alcohol in the cytoplasm. Putative aryl-alcohol dehydrogenase AAD3 (EC 1.1.1.-) (reversible) (No1), no gene assigned.
- NAD + 3-methylbenzyl alcohol + 2.6773e-06 prot_Q9P7U2 -> H+ + NADH + 3-methylbenzaldehyde in the cytoplasm. Putative aryl-alcohol dehydrogenase AAD3 (EC 1.1.1.-) (No1), no gene assigned.
- H+ + NADH + 3-methylbenzaldehyde + 8.9606e-07 prot_Q9P7U2 -> NAD + 3-methylbenzyl alcohol in the cytoplasm. Putative aryl-alcohol dehydrogenase AAD3 (EC 1.1.1.-) (reversible) (No1), no gene assigned.
- NAD + 4-isopropylbenzyl alcohol + 2.6773e-06 prot_Q9P7U2 -> H+ + NADH + p-cumic aldehyde in the cytoplasm. Putative aryl-alcohol dehydrogenase AAD3 (EC 1.1.1.-) (No1), no gene assigned.
- H+ + NADH + p-cumic aldehyde + 8.9606e-07 prot_Q9P7U2 -> NAD + 4-isopropylbenzyl alcohol in the cytoplasm. Putative aryl-alcohol dehydrogenase AAD3 (EC 1.1.1.-) (reversible) (No1), no gene assigned.
- NAD + 4-methylbenzyl alcohol + 2.6773e-06 prot_Q9P7U2 -> H+ + NADH + 4-methylbenzaldehyde in the cytoplasm. Putative aryl-alcohol dehydrogenase AAD3 (EC 1.1.1.-) (No1), no gene assigned.
- H+ + NADH + 4-methylbenzaldehyde + 8.9606e-07 prot_Q9P7U2 -> NAD + 4-methylbenzyl alcohol in the cytoplasm. Putative aryl-alcohol dehydrogenase AAD3 (EC 1.1.1.-) (reversible) (No1), no gene assigned.
- NAD + benzyl alcohol + 3.0967e-06 prot_Q9P7U2 -> H+ + NADH + benzaldehyde in the cytoplasm. Benzyl alcohol:NAD+ oxidoreductase (No1), no gene assigned.
- H+ + NADH + benzaldehyde + 8.9606e-07 prot_Q9P7U2 -> NAD + benzyl alcohol in the cytoplasm. Benzyl alcohol:NAD+ oxidoreductase (reversible) (No1), no gene assigned.
- 23.4852 prot_pool -> prot_Q9P7W2 in the cytoplasm. draw_prot_Q9P7W2, encoded by FAU1.
- 5-formyltetrahydrofolic acid [mitochondrion] + ATP [mitochondrion] + 1.7042e-05 prot_Q9P7W2 [cytoplasm] -> 5,10-methenyl-THF [mitochondrion] + ADP [mitochondrion] + phosphate [mitochondrion]. 5-formethyltetrahydrofolate cyclo-ligase (No1), encoded by FAU1.
- 5-formyltetrahydrofolic acid + ATP + H2O + 1.7042e-05 prot_Q9P7W2 -> 10-formyl-THF + ADP + H+ + phosphate in the cytoplasm. 5-formyltetrahydrofolate:10-formyltetrahydrofolate isomerase (No1), encoded by FAU1.
- 67.2031 prot_pool -> prot_Q9P7W3 in the cytoplasm. draw_prot_Q9P7W3, encoded by ACL1_SCHPO.
- 17.7438 prot_pool -> prot_Q9P7X0 in the cytoplasm. draw_prot_Q9P7X0, encoded by SDH4.
- 29.8747 prot_pool -> prot_Q9P7Y7 in the cytoplasm. draw_prot_Q9P7Y7, encoded by PRO3.
- 40.9974 prot_pool -> prot_Q9UQW6 in the cytoplasm. draw_prot_Q9UQW6, encoded by ERG10.
- 47.8429 prot_pool -> prot_Q9UQW9 in the cytoplasm. draw_prot_Q9UQW9, encoded by SPE1.
- 24.3464 prot_pool -> prot_Q9UQX0 in the cytoplasm. draw_prot_Q9UQX0, encoded by SOD2.
- 2 H+ [mitochondrion] + 2 superoxide [mitochondrion] + 2.7778e-09 prot_Q9UQX0 [cytoplasm] -> hydrogen peroxide [mitochondrion] + oxygen [mitochondrion]. superoxide:superoxide oxidoreductase (No1), encoded by SOD2.
- hydrogen peroxide [mitochondrion] + oxygen [mitochondrion] + 2.7778e-09 prot_Q9UQX0 [cytoplasm] -> 2 H+ [mitochondrion] + 2 superoxide [mitochondrion]. superoxide:superoxide oxidoreductase (reversible) (No1), encoded by SOD2.
- 46.5894 prot_pool -> prot_Q9UR39 in the cytoplasm. draw_prot_Q9UR39, encoded by HST4.
- 75.1815 prot_pool -> prot_Q9URM2 in the cytoplasm. draw_prot_Q9URM2, encoded by TKL2.
- 45.505 prot_pool -> prot_Q9URU6 in the cytoplasm. draw_prot_Q9URU6, encoded by EXG1.
- 18.8728 prot_pool -> prot_Q9URV4 in the cytoplasm. draw_prot_Q9URV4, encoded by NAT2.
- 54.0274 prot_pool -> prot_Q9URW9 in the cytoplasm. draw_prot_Q9URW9, encoded by ALD2.
- 27.7495 prot_pool -> prot_Q9URX0 in the cytoplasm. draw_prot_Q9URX0, encoded by YLX6_SCHPO.
- L-rhamnonate + 2.6773e-06 prot_Q9URX0 -> H2O + 2-dehydro-3-deoxy-L-rhamnonate in the cytoplasm. L-Rhamnonate hydro-lyase (No1), encoded by YLX6_SCHPO.
- 36.6866 prot_pool -> prot_Q9URX3 in the cytoplasm. draw_prot_Q9URX3, encoded by Lachancea_cidri@Seq_4661.
- H2O + 1-aminocyclopropane-1-carboxylate + 1.9026e-06 prot_Q9URX3 -> 2-oxobutanoate + ammonium in the cytoplasm. "1-aminocyclopropane-1-carboxylate aminohydrolase (isomerizing);1-aminocyclopropane-1-carboxylate endolyase (deaminating)" (No1), encoded by Lachancea_cidri@Seq_4661.
- H2O + L-cysteate + 1.9026e-06 prot_Q9URX3 -> ammonium + H+ + pyruvate + sulphite in the cytoplasm. L-cysteate bisulfite-lyase (deaminating) (No1), encoded by Lachancea_cidri@Seq_4661.
- 112.713 prot_pool -> prot_Q9URX4 in the cytoplasm. draw_prot_Q9URX4, encoded by YFZB_SCHPO.
- 39.0181 prot_pool -> prot_Q9URX7 in the cytoplasm. draw_prot_Q9URX7, encoded by HMT1.
- 48.4589 prot_pool -> prot_Q9URY5 in the cytoplasm. draw_prot_Q9URY5, encoded by YHB1.
- NADH + 2 oxygen + 2 nitric oxide + 1.2998e-07 prot_Q9URY5 -> H+ + NAD + 2 nitrate in the cytoplasm. nitric oxide, NADPH2:oxygen oxidoreductase (No1), encoded by YHB1.
- NADPH + 2 oxygen + 2 nitric oxide + 1.2998e-07 prot_Q9URY5 -> H+ + NADP(+) + 2 nitrate in the cytoplasm. Flavohemoprotein (EC 1.14.12.17) (Flavohemoglobin) (Hemoglobin-like protein) (Nitric oxide dioxygenase) (NO oxygenase) (NOD) (No1), encoded by YHB1.
- 44.7924 prot_pool -> prot_Q9URY7 in the cytoplasm. draw_prot_Q9URY7, encoded by FMDA_SCHPO.
- 49.3654 prot_pool -> prot_Q9URZ0 in the cytoplasm. draw_prot_Q9URZ0, encoded by AGAL_SCHPO.
- H2O + melibiose + 2.6034e-07 prot_Q9URZ0 -> D-galactose + D-glucose in the cytoplasm. melibiose galactohydrolase (No1), encoded by AGAL_SCHPO.
- 46.9471 prot_pool -> prot_Q9URZ7 in the cytoplasm. draw_prot_Q9URZ7, encoded by FBP26.
- 16.7848 prot_pool -> prot_Q9URZ8 in the cytoplasm. draw_prot_Q9URZ8, encoded by VMA11.
- 30.4177 prot_pool -> prot_Q9US14 in the cytoplasm. draw_prot_Q9US14, encoded by ARG82.
- 31.3926 prot_pool -> prot_Q9US20 in the cytoplasm. draw_prot_Q9US20, encoded by SLC1.
- 33.247 prot_pool -> prot_Q9US27 in the cytoplasm. draw_prot_Q9US27, encoded by LOA1.
- Acyl-CoA [endoplasmic reticulum] + 1-acyl-sn-glycerol 3-phosphate [endoplasmic reticulum] + 5.8851e-06 prot_Q9US27 [cytoplasm] -> coenzyme A [endoplasmic reticulum] + 1,2-diacyl-sn-glycerol 3-phosphate [endoplasmic reticulum]. acyl-CoA:sn-glycerol-3-phosphate 1-O-acyltransferase (No1), encoded by LOA1.
- coenzyme A [endoplasmic reticulum] + 1,2-diacyl-sn-glycerol 3-phosphate [endoplasmic reticulum] + 5.8851e-06 prot_Q9US27 [cytoplasm] -> Acyl-CoA [endoplasmic reticulum] + 1-acyl-sn-glycerol 3-phosphate [endoplasmic reticulum]. acyl-CoA:sn-glycerol-3-phosphate 1-O-acyltransferase (reversible) (No1), encoded by LOA1.
- 29.2594 prot_pool -> prot_Q9US33 in the cytoplasm. draw_prot_Q9US33, encoded by SAT_SCHPO.
- 45.6469 prot_pool -> prot_Q9US35 in the cytoplasm. draw_prot_Q9US35, encoded by DSD1.
- 58.833 prot_pool -> prot_Q9US47 in the cytoplasm. draw_prot_Q9US47, encoded by UGA2.
- 106.281 prot_pool -> prot_Q9US55 in the cytoplasm. draw_prot_Q9US55, encoded by ROT2.
- 62.8798 prot_pool -> prot_Q9USD4 in the cytoplasm. draw_prot_Q9USD4, encoded by ALG12.
- 32.7999 prot_pool -> prot_Q9USJ1 in the cytoplasm. draw_prot_Q9USJ1, encoded by TUM1.
- 147.845 prot_pool -> prot_Q9USJ4 in the cytoplasm. draw_prot_Q9USJ4, encoded by NTE1.
- 40.1132 prot_pool -> prot_Q9USJ5 in the cytoplasm. draw_prot_Q9USJ5, encoded by HEM12.
- 22.1244 prot_pool -> prot_Q9USJ6 in the cytoplasm. draw_prot_Q9USJ6, encoded by LOT6.
- 72.7655 prot_pool -> prot_Q9USK0 in the cytoplasm. draw_prot_Q9USK0, encoded by IPK1.
- 111.254 prot_pool -> prot_Q9USL3 in the cytoplasm. draw_prot_Q9USL3, encoded by ISM1.
- 35.8394 prot_pool -> prot_Q9USL6 in the cytoplasm. draw_prot_Q9USL6, encoded by YJK5_SCHPO.
- 59.2214 prot_pool -> prot_Q9USN0 in the cytoplasm. draw_prot_Q9USN0, encoded by GPI10.
- 125.711 prot_pool -> prot_Q9USN5 in the cytoplasm. draw_prot_Q9USN5, encoded by GDH2.
- 37.9154 prot_pool -> prot_Q9USN7 in the cytoplasm. draw_prot_Q9USN7, encoded by HST2.
- 64.679 prot_pool -> prot_Q9USP2 in the cytoplasm. draw_prot_Q9USP2, encoded by YND1.
- 41.188 prot_pool -> prot_Q9USP8 in the cytoplasm. draw_prot_Q9USP8, encoded by IDH2.
- 67.6236 prot_pool -> prot_Q9USQ7 in the cytoplasm. draw_prot_Q9USQ7, encoded by DPH6.
- ammonium + ATP + Peptide diphthine + 3.9124e-05 prot_Q9USQ7 -> AMP + diphosphate + H+ + Peptide diphthamide in the cytoplasm. diphthine:ammonia ligase (AMP-forming) (No1), encoded by DPH6.
- 213.961 prot_pool -> prot_Q9USR3 in the cytoplasm. draw_prot_Q9USR3, encoded by STT4.
- 24.5003 prot_pool -> prot_Q9USS0 in the cytoplasm. draw_prot_Q9USS0, encoded by PNC1.
- 80.7582 prot_pool -> prot_Q9USY1 in the cytoplasm. draw_prot_Q9USY1, encoded by YOW5_SCHPO.
- 40.6382 prot_pool -> prot_Q9UT09 in the cytoplasm. draw_prot_Q9UT09, encoded by ARO4.
- 85.339 prot_pool -> prot_Q9UT19 in the cytoplasm. draw_prot_Q9UT19, encoded by MET6.
- 18.7913 prot_pool -> prot_Q9UT25 in the cytoplasm. draw_prot_Q9UT25, encoded by PAA1.
- 28.4892 prot_pool -> prot_Q9UT28 in the cytoplasm. draw_prot_Q9UT28, encoded by NNT1.